Organism: Nonomuraea rubra. Proteins placed by automatic annotation (unreviewed entries).

Sub-pathway: (S)-dihydroorotate from bicarbonate
Step 1 of 3: carbamoyl-phosphate synthase (glutamine-hydrolyzing) (EC 6.3.5.5); glutaminase (EC 3.5.1.2). Genes: carA (HD593_007689, A0A7X0P090)
  hydrogencarbonate + L-glutamine + 2 ATP + H2O = carbamoyl phosphate + L-glutamate + 2 ADP + phosphate + 2 H(+) [RHEA:18633]
  L-glutamine + H2O = L-glutamate + NH4(+) [RHEA:15889]
Step 1 of 3: carbamoyl-phosphate synthase (glutamine-hydrolyzing) (EC 6.3.5.5); carbamoyl-phosphate synthase (ammonia) (EC 6.3.4.16). Genes: carB (HD593_007688, A0A7X0P089)
  hydrogencarbonate + L-glutamine + 2 ATP + H2O = carbamoyl phosphate + L-glutamate + 2 ADP + phosphate + 2 H(+) [RHEA:18633]
  hydrogencarbonate + NH4(+) + 2 ATP = carbamoyl phosphate + 2 ADP + phosphate + 2 H(+) [RHEA:18029]
Step 2 of 3: aspartate carbamoyltransferase (EC 2.1.3.2). Genes: pyrB (HD593_007691, A0A7X0P093)
  carbamoyl phosphate + L-aspartate = N-carbamoyl-L-aspartate + phosphate + H(+) [RHEA:20013]
Step 3 of 3: dihydroorotase (EC 3.5.2.3). Genes: pyrC (HD593_007690, A0A7X0P0A8)
  (S)-dihydroorotate + H2O = N-carbamoyl-L-aspartate + H(+) [RHEA:24296]

Sub-pathway: orotate from (S)-dihydroorotate (quinone route)
Step 1 of 1: dihydroorotate dehydrogenase (quinone) (EC 1.3.5.2). Genes: pyrD (HD593_000287, A0A7X0TVH8)
  (S)-dihydroorotate + a quinone = orotate + a quinol [RHEA:30187]

Sub-pathway: UMP from orotate
Step 1 of 2: orotate phosphoribosyltransferase (EC 2.4.2.10). Genes: pyrE (HD593_011420, A0A7X0P7B1)
  orotidine 5'-phosphate + diphosphate = orotate + 5-phospho-alpha-D-ribose 1-diphosphate [RHEA:10380]
Step 2 of 2: orotidine-5'-phosphate decarboxylase (EC 4.1.1.23). Genes: pyrF (HD593_007685, A0A7X0P078), HD593_003479 (A0A7X0TYX2)
  orotidine 5'-phosphate + H(+) = UMP + CO2 [RHEA:11596]

Not placed at a step:
Member. Genes: pyrD (HD593_007686, A0A7X0P0R8)
  (S)-dihydroorotate + A = orotate + AH2 [RHEA:18073]

Pathway: UMP biosynthesis via de novo pathway (pyrimidine metabolism) in Nonomuraea rubra.
